Organism: Sesamum indicum
Source: PlantRegMap
Method: promoter scan with the factor's binding motif, no further support

Genes with the motif in their promoter (478):
LOC105155194, LOC105155405, LOC105155593, LOC105155841, LOC105155906, LOC105155997, LOC105156016, LOC105156037, LOC105156099, LOC105156128, LOC105156146, LOC105156164, LOC105156251, LOC105156274, LOC105156280, LOC105156294, LOC105156313, LOC105156388, LOC105156457, LOC105156493, LOC105156500, LOC105156541, LOC105156542, LOC105156543, LOC105156580,
LOC105156609, LOC105156663, LOC105156665, LOC105156853, LOC105156989, LOC105157008, LOC105157147, LOC105157219, LOC105157245, LOC105157254, LOC105157332, LOC105157344, LOC105157686, LOC105157714, LOC105157858, LOC105157897, LOC105157903, LOC105158072, LOC105158078, LOC105158190, LOC105158195, LOC105158276, LOC105158277, LOC105158341, LOC105158417,
LOC105158468, LOC105158498, LOC105158567, LOC105158667, LOC105158868, LOC105158925, LOC105158953, LOC105159000, LOC105159004, LOC105159023, LOC105159032, LOC105159074, LOC105159136, LOC105159210, LOC105159423, LOC105159437, LOC105159494, LOC105159501, LOC105159564, LOC105159612, LOC105159614, LOC105159684, LOC105159714, LOC105159761, LOC105159862,
LOC105159893, LOC105159972, LOC105160023, LOC105160134, LOC105160226, LOC105160456, LOC105160645, LOC105160695, LOC105160746, LOC105160779, LOC105160844, LOC105160848, LOC105160863, LOC105160891, LOC105160907, LOC105160918, LOC105161037, LOC105161040, LOC105161130, LOC105161244, LOC105161284, LOC105161289, LOC105161343, LOC105161446, LOC105161469,
LOC105161470, LOC105161486, LOC105161503, LOC105161556, LOC105161726, LOC105161759, LOC105161778, LOC105161782, LOC105161787, LOC105161819, LOC105161839, LOC105161872, LOC105161968, LOC105162019, LOC105162067, LOC105162155, LOC105162281, LOC105162467, LOC105162498, LOC105162533, LOC105162546, LOC105162563, LOC105162594, LOC105162698, LOC105162779,
LOC105162790, LOC105162992, LOC105163018, LOC105163043, LOC105163068, LOC105163129, LOC105163188, LOC105163196, LOC105163239, LOC105163244, LOC105163274, LOC105163302, LOC105163341, LOC105163558, LOC105163567, LOC105163571, LOC105163638, LOC105163706, LOC105163803, LOC105163811, LOC105163838, LOC105163865, LOC105163929, LOC105163946, LOC105164041,
LOC105164153, LOC105164207, LOC105164296, LOC105164304, LOC105164315, LOC105164408, LOC105164546, LOC105164557, LOC105164568, LOC105164579, LOC105164580, LOC105164618, LOC105164679, LOC105164815, LOC105164837, LOC105164856, LOC105165082, LOC105165117, LOC105165131, LOC105165185, LOC105165222, LOC105165430, LOC105165437, LOC105165447, LOC105165465,
LOC105165562, LOC105165596, LOC105165616, LOC105165620, LOC105165629, LOC105165703, LOC105165788, LOC105165821, LOC105165832, LOC105165954, LOC105166009, LOC105166058, LOC105166142, LOC105166187, LOC105166346, LOC105166387, LOC105166422, LOC105166605, LOC105166687, LOC105166881, LOC105166966, LOC105166994, LOC105167133, LOC105167170, LOC105167182,
LOC105167297, LOC105167379, LOC105167383, LOC105167468, LOC105167540, LOC105167673, LOC105167687, LOC105167689, LOC105167698, LOC105167708, LOC105167742, LOC105167892, LOC105167907, LOC105167948, LOC105168069, LOC105168106, LOC105168204, LOC105168246, LOC105168282, LOC105168308, LOC105168314, LOC105168366, LOC105168379, LOC105168423, LOC105168449,
LOC105168469, LOC105168533, LOC105168606, LOC105168620, LOC105168645, LOC105168650, LOC105168692, LOC105168705, LOC105168737, LOC105168738, LOC105168744, LOC105168762, LOC105168829, LOC105168835, LOC105168904, LOC105168908, LOC105168964, LOC105168991, LOC105168999, LOC105169003, LOC105169066, LOC105169100, LOC105169103, LOC105169114, LOC105169213,
LOC105169238, LOC105169386, LOC105169391, LOC105169392, LOC105169423, LOC105169450, LOC105169588, LOC105169589, LOC105169591, LOC105169607, LOC105169612, LOC105169657, LOC105169686, LOC105169740, LOC105169757, LOC105169768, LOC105169781, LOC105169816, LOC105169842, LOC105169847, LOC105169941, LOC105170064, LOC105170154, LOC105170170, LOC105170444,
LOC105170497, LOC105170530, LOC105170628, LOC105170660, LOC105170685, LOC105170694, LOC105170726, LOC105170742, LOC105170778, LOC105170787, LOC105170834, LOC105170890, LOC105170972, LOC105171121, LOC105171151, LOC105171297, LOC105171312, LOC105171356, LOC105171464, LOC105171535, LOC105171538, LOC105171571, LOC105171642, LOC105171666, LOC105171690,
LOC105171719, LOC105171739, LOC105171746, LOC105171867, LOC105171877, LOC105171933, LOC105171999, LOC105172035, LOC105172036, LOC105172080, LOC105172220, LOC105172240, LOC105172394, LOC105172543, LOC105172658, LOC105172977, LOC105173013, LOC105173019, LOC105173086, LOC105173096, LOC105173141, LOC105173173, LOC105173218, LOC105173434, LOC105173454,
LOC105173481, LOC105173515, LOC105173573, LOC105173614, LOC105173692, LOC105173749, LOC105173750, LOC105173853, LOC105173877, LOC105173914, LOC105173987, LOC105174048, LOC105174059, LOC105174181, LOC105174231, LOC105174249, LOC105174292, LOC105174457, LOC105174485, LOC105174517, LOC105174618, LOC105174622, LOC105174629, LOC105174632, LOC105174644,
LOC105174686, LOC105174687, LOC105174711, LOC105174814, LOC105174834, LOC105174841, LOC105174944, LOC105174969, LOC105175082, LOC105175203, LOC105175350, LOC105175375, LOC105175387, LOC105175427, LOC105175450, LOC105175465, LOC105175497, LOC105175500, LOC105175501, LOC105175588, LOC105175652, LOC105175762, LOC105175765, LOC105175793, LOC105175809,
LOC105175859, LOC105175879, LOC105175892, LOC105175971, LOC105175973, LOC105175975, LOC105176036, LOC105176102, LOC105176217, LOC105176318, LOC105176341, LOC105176406, LOC105176431, LOC105176457, LOC105176509, LOC105176567, LOC105176826, LOC105176870, LOC105176897, LOC105177088, LOC105177104, LOC105177119, LOC105177135, LOC105177150, LOC105177162,
LOC105177192, LOC105177199, LOC105177223, LOC105177240, LOC105177327, LOC105177336, LOC105177432, LOC105177450, LOC105177452, LOC105177458, LOC105177472, LOC105177482, LOC105177488, LOC105177506, LOC105177523, LOC105177630, LOC105177729, LOC105177744, LOC105177763, LOC105177769, LOC105177840, LOC105177866, LOC105177906, LOC105177939, LOC105177969,
LOC105178020, LOC105178175, LOC105178210, LOC105178322, LOC105178340, LOC105178349, LOC105178359, LOC105178432, LOC105178483, LOC105178517, LOC105178552, LOC105178579, LOC105178630, LOC105178843, LOC105178858, LOC105178905, LOC105178947, LOC105179023, LOC105179039, LOC105179066, LOC105179069, LOC105179137, LOC105179334, LOC105179343, LOC105179396,
LOC105179468, LOC105179486, LOC105179610, LOC105179628, LOC105179650, LOC105179716, LOC105179773, LOC105179845, LOC105179858, LOC105179927, LOC105180000, LOC105180142, LOC105180153, LOC105180241, LOC105180293, TRNAA-AGC, TRNAE-CUC, TRNAF-GAA, TRNAL-AAG, TRNAL-CAA, TRNAM-CAU, TRNAP-AGG, TRNAP-UGG, TRNAQ-UUG, TRNAS-AGA,
TRNAT-UGU, TRNAW-CCA, TRNAY-GUA

Regulon: LOC105178388 targets
